Organism: Flavobacterium hiemivividum. Proteins placed by automatic annotation (unreviewed entries).

Sub-pathway: GDP-L-fucose from GDP-alpha-D-mannose
Step 2 of 2: GDP-L-fucose synthase (EC 1.1.1.271). Genes: fcl (E0F98_07935, A0A4R5CV29), fcl (E0F98_07865, A0A4R5CVD2)
  GDP-beta-L-fucose + NADP(+) = GDP-4-dehydro-alpha-D-rhamnose + NADPH + H(+) [RHEA:18885]

Pathway: GDP-L-fucose biosynthesis via de novo pathway (nucleotide-sugar biosynthesis) in Flavobacterium hiemivividum.
